A KEGG organism pathway
Organism: Pseudomonas kribbensis (Prokaryotes > Bacteria > other Gammaproteobacteria > Pseudomonas)
Genes are placed on KEGG's reference pathway by orthology. The organism may not use every step.
Only part of this genome's gene assignments is listed here.

Reaction sequence 1:
1) D-Fructose 6-phosphate => D-Glucosamine 6-phosphate. L-Glutamine + D-Fructose 6-phosphate <=> L-Glutamate + D-Glucosamine 6-phosphate (R00768, EC 2.6.1.16). Catalysed by glutamine---fructose-6-phosphate transaminase (isomerizing): DLD99_05385, glmS (DLD99_28910).
2) D-Glucosamine 6-phosphate <=> alpha-D-Glucosamine 1-phosphate. alpha-D-Glucosamine 1-phosphate <=> D-Glucosamine 6-phosphate (R02060, EC 5.4.2.10). Catalysed by phosphoglucosamine mutase: DLD99_04230.
3) alpha-D-Glucosamine 1-phosphate => N-Acetyl-alpha-D-glucosamine 1-phosphate. Acetyl-CoA + alpha-D-Glucosamine 1-phosphate <=> CoA + N-Acetyl-alpha-D-glucosamine 1-phosphate (R05332, EC 2.3.1.157). Catalysed by bifunctional UDP-N-acetylglucosamine pyrophosphorylase / glucosamine-1-phosphate N-acetyltransferase: glmU (DLD99_28920).
4) N-Acetyl-alpha-D-glucosamine 1-phosphate => UDP-N-acetyl-alpha-D-glucosamine. UTP + N-Acetyl-alpha-D-glucosamine 1-phosphate <=> Diphosphate + UDP-N-acetyl-alpha-D-glucosamine (R00416, EC 2.7.7.23). Catalysed by bifunctional UDP-N-acetylglucosamine pyrophosphorylase / glucosamine-1-phosphate N-acetyltransferase: glmU.
5) UDP-N-acetyl-alpha-D-glucosamine => UDP-N-acetyl-3-(1-carboxyvinyl)-D-glucosamine. Phosphoenolpyruvate + UDP-N-acetyl-alpha-D-glucosamine <=> UDP-N-acetyl-3-(1-carboxyvinyl)-D-glucosamine + Orthophosphate (R00660, EC 2.5.1.7). Catalysed by UDP-N-acetylglucosamine 1-carboxyvinyltransferase: murA (DLD99_04745).
6) UDP-N-acetyl-3-(1-carboxyvinyl)-D-glucosamine => UDP-N-acetylmuramate. UDP-N-acetylmuramate + NAD+ <=> UDP-N-acetyl-3-(1-carboxyvinyl)-D-glucosamine + NADH + H+ (R03191, EC 1.3.1.98). Catalysed by UDP-N-acetylmuramate dehydrogenase: DLD99_20880. Alternatively: UDP-N-acetylmuramate + NADP+ <=> UDP-N-acetyl-3-(1-carboxyvinyl)-D-glucosamine + NADPH + H+ (R03192, EC 1.3.1.98). Catalysed by UDP-N-acetylmuramate dehydrogenase: DLD99_20880.

Reaction sequence 2:
1) 1,6-Anhydro-N-acetyl-beta-muramate => N-Acetylmuramic acid 6-phosphate. ATP + 1,6-Anhydro-N-acetyl-beta-muramate + H2O <=> ADP + N-Acetylmuramic acid 6-phosphate (R12755, EC 2.7.1.170). Catalysed by anhydro-N-acetylmuramic acid kinase: DLD99_26035.
2) N-Acetylmuramic acid 6-phosphate => N-Acetylmuramate. N-Acetylmuramic acid 6-phosphate + H2O <=> N-Acetylmuramate + Orthophosphate (R11785, EC 3.1.3.105). Catalysed by N-acetyl-D-muramate 6-phosphate phosphatase: mupP (DLD99_20460).
3) N-Acetylmuramate => N-Acetylmuramic acid alpha-1-phosphate. N-Acetylmuramate + ATP <=> N-Acetylmuramic acid alpha-1-phosphate + ADP (R11024, EC 2.7.1.221). Catalysed by N-acetylmuramate 1-kinase: DLD99_26190.
4) N-Acetylmuramic acid alpha-1-phosphate => UDP-N-acetylmuramate. N-Acetylmuramic acid alpha-1-phosphate + UTP <=> UDP-N-acetylmuramate + Diphosphate (R11025, EC 2.7.7.99). Catalysed by N-acetyl-alpha-D-muramate 1-phosphate uridylyltransferase: DLD99_26185.

Reaction sequence 3:
1) alpha-D-Glucose => alpha-D-Glucose 6-phosphate. ATP + alpha-D-Glucose <=> ADP + alpha-D-Glucose 6-phosphate (R01786, EC 2.7.1.2). Catalysed by glucokinase: DLD99_22080.
2) alpha-D-Glucose 6-phosphate <=> D-Glucose 1-phosphate. D-Glucose 1-phosphate <=> alpha-D-Glucose 6-phosphate (R00959, EC 5.4.2.2). Catalysed by phosphoglucomutase: DLD99_13995; phosphomannomutase / phosphoglucomutase: DLD99_28135.
3) D-Glucose 1-phosphate <=> UDP-glucose. UTP + D-Glucose 1-phosphate <=> Diphosphate + UDP-glucose (R00289, EC 2.7.7.9). Catalysed by UTP--glucose-1-phosphate uridylyltransferase: galU (DLD99_15315), galU (DLD99_19160).

Reaction sequence 4:
1) D-Fructose 6-phosphate <=> D-Mannose 6-phosphate. D-Mannose 6-phosphate <=> D-Fructose 6-phosphate (R00772, EC 5.3.1.8). Catalysed by mannose-1-phosphate guanylyltransferase / mannose-6-phosphate isomerase: DLD99_05105, DLD99_28850.
2) D-Mannose 6-phosphate <=> D-Mannose 1-phosphate (R01818, EC 5.4.2.8). Catalysed by phosphomannomutase / phosphoglucomutase: DLD99_28135.
3) D-Mannose 1-phosphate <=> GDP-mannose. GTP + D-Mannose 1-phosphate <=> Diphosphate + GDP-mannose (R00885, EC 2.7.7.13). Catalysed by mannose-1-phosphate guanylyltransferase / mannose-6-phosphate isomerase: DLD99_05105, DLD99_28850.

Reaction sequence 5:
1) UDP-glucose => UDP-glucuronate. UDP-glucose + H2O + 2 NAD+ <=> UDP-glucuronate + 2 NADH + 2 H+ (R00286, EC 1.1.1.22). Catalysed by UDPglucose 6-dehydrogenase: DLD99_10785, DLD99_14990.
2) UDP-glucuronate <=> UDP-D-galacturonate (R01385, EC 5.1.3.6). Catalysed by UDP-glucuronate 4-epimerase: DLD99_10780.

Further reactions:
  UDP-glucose <=> UDP-alpha-D-galactose (R00291, EC 5.1.3.2). Catalysed by UDP-glucose 4-epimerase: galE (DLD99_19155), DLD99_20330, DLD99_25640.
  UDP-N-acetyl-alpha-D-glucosamine <=> UDP-N-acetyl-D-mannosamine (R00420, EC 5.1.3.14). Catalysed by UDP-N-acetylglucosamine 2-epimerase (non-hydrolysing): DLD99_15605.
  Chitin => N-Acetyl-D-glucosamine. Chitin + H2O <=> N-Acetyl-D-glucosamine + Chitin (R01206, EC 3.2.1.14). Catalysed by chitinase: DLD99_17820.
  N-Acetyl-D-glucosamine 6-phosphate => D-Glucosamine 6-phosphate. N-Acetyl-D-glucosamine 6-phosphate + H2O <=> D-Glucosamine 6-phosphate + Acetate (R02059, EC 3.5.1.25). Catalysed by N-acetylglucosamine-6-phosphate deacetylase: nagA (DLD99_05390).
  N-Acetyl-D-glucosamine => N-Acetyl-D-glucosamine 6-phosphate. Protein N(pi)-phospho-L-histidine + N-Acetyl-D-glucosamine <=> Protein histidine + N-Acetyl-D-glucosamine 6-phosphate (R05199, EC 2.7.1.193). Catalysed by N-acetylglucosamine PTS system EIICBA or EIICB component: DLD99_05375.
  N-Acetyl-D-glucosamine => N-Acetyl-alpha-D-glucosamine 1-phosphate. N-Acetyl-D-glucosamine + ATP <=> N-Acetyl-alpha-D-glucosamine 1-phosphate + ADP (R08968, EC 2.7.1.162, 2.7.1.-). Catalysed by N-acetylmuramate 1-kinase: DLD99_26190.
  Chitin => Chitobiose. Chitin + H2O <=> Chitobiose + Chitin (R02334, EC 3.2.1.14). Catalysed by chitinase: DLD99_17820.
  Chitobiose => N-Acetyl-D-glucosamine. Chitobiose + H2O <=> 2 N-Acetyl-D-glucosamine (R00022, EC 3.2.1.52). Catalysed by beta-N-acetylhexosaminidase: DLD99_19330.
  alpha-D-Glucose 6-phosphate <=> beta-D-Fructose 6-phosphate (R02740, EC 5.3.1.9). Catalysed by glucose-6-phosphate isomerase: DLD99_24490.
  alpha-D-Glucose 6-phosphate <=> D-Fructose 6-phosphate (R13199, EC 5.3.1.9). Catalysed by glucose-6-phosphate isomerase: DLD99_24490.
  D-Glucose 1-phosphate <=> CDP-glucose. CTP + D-Glucose 1-phosphate <=> Diphosphate + CDP-glucose (R00956, EC 2.7.7.33). Catalysed by glucose-1-phosphate cytidylyltransferase: rfbF (DLD99_08305).
  D-Glucose 1-phosphate => dTDP-glucose. dTTP + D-Glucose 1-phosphate <=> Diphosphate + dTDP-glucose (R02328, EC 2.7.7.24). Catalysed by glucose-1-phosphate thymidylyltransferase: rfbA (DLD99_03880), rfbA (DLD99_20380).
  GDP-mannose => GDP-D-mannuronate. GDP-mannose + H2O + 2 NAD+ <=> GDP-D-mannuronate + 2 NADH + 2 H+ (R00880, EC 1.1.1.132). Catalysed by GDP-mannose 6-dehydrogenase: DLD99_05160.
  D-Fructose => D-Fructose 6-phosphate. ATP + D-Fructose <=> ADP + D-Fructose 6-phosphate (R00760, EC 2.7.1.4). Catalysed by fructokinase: DLD99_13825.

This pathway is Amino sugar and nucleotide sugar metabolism - Pseudomonas kribbensis.
KEGG pathway pke00520
Class: Metabolism > Glycan biosynthesis and metabolism

Modules complete in this genome:
  UDP-Glc biosynthesis, Glc => UDP-Glc (M00549)
  UDP-GlcNAc biosynthesis, prokaryotes, Fru-6P => UDP-GlcNAc (M00909)
  UDP-MurNAc biosynthesis, Fru-6P => UDP-MurNAc (M00995)
  UDP-GlcA/GalA biosynthesis, UDP-Glc => UDP-GlcA => UDP-GalA (M00999)
  UDP-MurNAc biosynthesis, anhMurNAc => UDP-MurNAc (M00996)
  GDP-Man biosynthesis, Fru-6P => GDP-Man (M01000)
